# Dnase1l3
Organism: Rattus norvegicus (translated from human by orthology)
Evidence: text mining, prediction, high-throughput screens or automatic expansion of pathway diagrams; not curated as such by hand
Identifier: O89107
Protein name: Deoxyribonuclease gamma

Text-mined or predicted regulation:
Transcription factors without a cited paper, each regulates transcription of Dnase1l3: A0A8I5ZMQ8, Hnf4a [PAZAR, DoRothEA confidence D]; Ep300 [ENCODE-distal]; Nfkb1, Rbpj [ReMap, DoRothEA confidence D]